Metabolic network bigg_iEK1008 of Mycobacterium tuberculosis (strain ATCC 25618 / H37Rv): one group of reactions.

- Pyruvate dehydrogenase (dihydrolipoamide dehydrogenase) reversible (PDHcr): (R)-dihydrolipoamide + NAD(+) => (R)-lipoamide + NADH + H(+) [cytoplasm]. Genes: lpdC or Rv0843
- Glutathione oxidoreductase (GTHOr): NADP(+) + 2 glutathione <=> NADPH + H(+) + glutathione disulfide [cytoplasm]. Genes: mtr
- MNXR84814 (SIRA2): hydrogen sulfide + 6 an oxidized ferredoxin [iron-sulfur] cluster + 3 H2O <=> 6 a reduced ferredoxin [iron-sulfur] cluster + sulfite [cytoplasm]. Genes: sirA
- Glycine-cleavage complex (GCCc): NAD(+) + Dihydrolipolprotein => NADH + Enzyme N6-(lipoyl)lysine [cytoplasm]. Genes: lpdA
- L-methionine-S-oxide reductase (METSOXR1): L-methionine (S)-S-oxide + Thioredoxin => [thioredoxin]-disulfide + L-methionine + H2O [cytoplasm]. Genes: msrA
- Phosphoadenylyl-sulfate reductase (thioredoxin) (PAPSR): [thioredoxin]-disulfide + adenosine 3',5'-bisphosphate + sulfite <=> 3'-phosphoadenylyl sulfate + Thioredoxin [cytoplasm]. Genes: cysH
- Thioredoxin reductase (NADPH) (TRDR): [thioredoxin]-disulfide + NADPH => NADP(+) + Thioredoxin [cytoplasm]. Genes: trxB2
- L-methionine-R-sulfoxide reductase (METSOXR2): L-methionine (R)-S-oxide + Thioredoxin => [thioredoxin]-disulfide + L-methionine + H2O [cytoplasm]. Genes: msrB
- Adenosine 5'-phosphosulfate reductase; (APSR): adenosine 5'-phosphosulfate + Thioredoxin => [thioredoxin]-disulfide + AMP + sulfite [cytoplasm]. Genes: cysH

Group: Oxidoreductases: acting on a sulfur group of donors (EC 1.8)
